# Clade-specific metabolism > Brassicaceae > glucosinolate biosynthesis > methylthioalkylmalate dehydrogenase (IPMDH)

Organism: Medicago truncatula
Source: MapMan bin assignment (PLAZA 5.0)

Genes assigned to this bin (1):
- Medtr2g104610

Identifier: 30.1.1.4
Parent bin: Clade-specific metabolism > Brassicaceae > glucosinolate biosynthesis
